16bestgem Fragilariopsis cylindrus: TCA cycle VIII (Chlamydia)
Organism: Fragilariopsis cylindrus
6 reactions and 32 genes.

- 2-oxoglutarate + CoA + NAD+ → succinyl-CoA + CO2 + NADH in the cytosol. 2-oxoglutarate dehydrogenase complex, encoded by (FRACYDRAFT_232580) or (FRACYDRAFT_186500) or (FRACYDRAFT_269253) or (FRACYDRAFT_271375).
- CoA + ATP + succinate ⇌ succinyl-CoA + ADP + phosphate in the cytosol. mitochondrial succinyl-CoA synthetase alpha subunit, encoded by (FRACYDRAFT_276978 and FRACYDRAFT_226444) or (FRACYDRAFT_269015) or (FRACYDRAFT_226444) or (FRACYDRAFT_276978).
- L-aspartate + 2-oxoglutarate ⇌ oxaloacetate + L-glutamate in the cytosol. putative aspartate aminotransferase, encoded by (FRACYDRAFT_209612 and FRACYDRAFT_170472) or (FRACYDRAFT_209612) or (FRACYDRAFT_179232) or (FRACYDRAFT_238714) or (FRACYDRAFT_170472) or (FRACYDRAFT_191710 and FRACYDRAFT_140996) or (FRACYDRAFT_273803) or (FRACYDRAFT_193396).
- (S)-malate + NAD+ ⇌ oxaloacetate + NADH + H+ in the cytosol. malate dehydrogenase, encoded by (FRACYDRAFT_275301 and FRACYDRAFT_287426) or (FRACYDRAFT_195398) or (FRACYDRAFT_239491) or (FRACYDRAFT_291625) or (FRACYDRAFT_287428) or (FRACYDRAFT_245629).
- (S)-malate ⇌ fumarate + H2O in the cytosol. fumarase precursor, encoded by (FRACYDRAFT_209986) or (FRACYDRAFT_180252) or (FRACYDRAFT_208253) or (FRACYDRAFT_184776).
- an electron-transfer quinone + succinate ⇌ an electron-transfer quinol + fumarate in the cytosol. succinate dehydrogenase, encoded by (FRACYDRAFT_271472) or (FRACYDRAFT_173934) or (FRACYDRAFT_237199) or (FRACYDRAFT_227880 and FRACYDRAFT_287448) or (FRACYDRAFT_196661).

Genes: FRACYDRAFT_232580, FRACYDRAFT_186500, FRACYDRAFT_269253, FRACYDRAFT_271375, FRACYDRAFT_209612, FRACYDRAFT_170472, FRACYDRAFT_179232, FRACYDRAFT_238714, FRACYDRAFT_191710, FRACYDRAFT_140996, FRACYDRAFT_273803, FRACYDRAFT_193396, FRACYDRAFT_209986, FRACYDRAFT_180252, FRACYDRAFT_208253, FRACYDRAFT_184776, FRACYDRAFT_275301, FRACYDRAFT_287426, FRACYDRAFT_195398, FRACYDRAFT_239491, FRACYDRAFT_291625, FRACYDRAFT_287428, FRACYDRAFT_245629, FRACYDRAFT_271472, FRACYDRAFT_173934, FRACYDRAFT_237199, FRACYDRAFT_227880, FRACYDRAFT_287448, FRACYDRAFT_196661, FRACYDRAFT_276978, FRACYDRAFT_226444, FRACYDRAFT_269015